# Oxidative phosphorylation - Nocardioides dokdonensis
KEGG pathway ndk00190
Organism: Nocardioides dokdonensis (Prokaryotes > Bacteria > Actinomycetota > Nocardioides)
Derived from the reference map by orthology, which does not show that the pathway is active here.
Class: Metabolism > Energy metabolism

Reactions
Succinate + Quinone => Fumarate + Hydroquinone. Quinone + Succinate <=> Hydroquinone + Fumarate (R02164, EC 1.3.5.1). Catalysed by succinate dehydrogenase flavoprotein subunit: frdA (I601_0253); succinate dehydrogenase iron-sulfur subunit: frdB (I601_0254); succinate dehydrogenase cytochrome b subunit: I601_0252.
Ubiquinone + NADH + H+ => Ubiquinol + NAD+. Ubiquinone + NADH + H+ + 4 H+ <=> Ubiquinol + NAD+ + 4 H+ (R11945, EC 7.1.1.2). Catalysed by NADH-quinone oxidoreductase subunit A: ndhC_3 (I601_4030), ndhC_1 (I601_0785); NADH-quinone oxidoreductase subunit B: nqo6 (I601_0784); NADH-quinone oxidoreductase subunit C: nuoC1 (I601_0783); NADH-quinone oxidoreductase subunit D: nqo4 (I601_0782); NADH-quinone oxidoreductase subunit E: nuoE (I601_0781); NADH-quinone oxidoreductase subunit F: nqo1 (I601_0780); NADH-quinone oxidoreductase subunit G: nqo3 (I601_0779); NADH-quinone oxidoreductase subunit H: nuoH_1 (I601_3180), nuoH_2 (I601_4032), nqo8 (I601_0778); NADH-quinone oxidoreductase subunit I: nqo9 (I601_0777); NADH-quinone oxidoreductase subunit J: nuoJ (I601_0776), I601_3181; NADH-quinone oxidoreductase subunit K: I601_0775; NADH-quinone oxidoreductase subunit L: I601_0774, I601_3183, nuoL (I601_4035); NADH-quinone oxidoreductase subunit M: ndhD1_2 (I601_3184), ndhD1_3 (I601_4036), ndhD1_1 (I601_0773); NADH-quinone oxidoreductase subunit N: nuoN_2 (I601_3185), nuoN_3 (I601_4037), nuoN_1 (I601_0772); NAD(P)H-quinone oxidoreductase subunit 3: ndhC_2 (I601_3178); NAD(P)H-quinone oxidoreductase subunit 4L: nuoK (I601_3182), I601_4034.

Other genes on the map
I601_0856: NADH dehydrogenase-like protein [K03885; EC 1.6.5.9]
aioB (I601_2654): Arsenite oxidase subunit AioB precursor [K03890; EC 7.1.1.8]
petB (I601_2653): Cytochrome b6 [K03891; EC 7.1.1.8]
qcrC (I601_2655): Menaquinol-cytochrome c reductase cytochrome c subunit [K03889; EC 7.1.1.8]
ctaB (I601_3423): Protoheme IX farnesyltransferase [K02257; EC 2.5.1.141]
ctaF (I601_2650): Cytochrome c oxidase polypeptide 4 [K27109; EC 7.1.1.9]
ctaE (I601_2656): Cytochrome c oxidase subunit 3 [K02276; EC 7.1.1.9]
ctaD (I601_2649): Cytochrome c oxidase subunit 1 [K02274; EC 7.1.1.9]
ctaC (I601_2648): Cytochrome c oxidase subunit 2 precursor [K02275; EC 7.1.1.9]
ctaA (I601_3422): Heme A synthase [K02259; EC 1.17.99.9]
I601_2838: hypothetical protein [K00404; EC 7.1.1.9]
I601_2839: Cytochrome C oxidase, mono-heme subunit/FixO [K00405]
ythA_1 (I601_1120): Putative cytochrome bd menaquinol oxidase subunit I [K00425; EC 7.1.1.7]
ythA_2 (I601_4086): Putative cytochrome bd menaquinol oxidase subunit I [K00425; EC 7.1.1.7]
appB (I601_1119): Cytochrome bd-II ubiquinol oxidase subunit 2 [K00426; EC 7.1.1.7]
I601_4087: Cytochrome oxidase subunit II [K00426; EC 7.1.1.7]
atpA (I601_3926): ATP synthase subunit alpha [K02111; EC 7.1.2.2, 7.2.2.1]
atpD (I601_3924): ATP synthase subunit beta [K02112; EC 7.1.2.2, 7.2.2.1]
atpG (I601_3925): ATP synthase gamma chain [K02115]
atpH (I601_3927): ATP synthase subunit delta [K02113]
atpC (I601_3923): ATP synthase epsilon chain [K02114]
atpB (I601_3930): ATP synthase subunit a [K02108]
atpF (I601_3928): ATP synthase subunit b [K02109]
atpE (I601_3929): ATP synthase subunit c [K02110]
ppa_1 (I601_1351): Inorganic pyrophosphatase [K01507; EC 3.6.1.1]
ppa_2 (I601_1659): Inorganic pyrophosphatase [K01507; EC 3.6.1.1]
ppk (I601_1712): Polyphosphate kinase [K00937; EC 2.7.4.1]
I601_4057: Polyphosphate kinase 2 (PPK2) [K22468; EC 2.7.4.34]

Modules complete in this genome
NADH:quinone oxidoreductase, prokaryotes (M00144)
Cytochrome bc1 complex respiratory unit (M00151)
Cytochrome c oxidase, prokaryotes (M00155)
F-type ATPase, prokaryotes and chloroplasts (M00157)
